TRNA-queuosine biosynthesis in Schaalia georgiae F0490

Class: tRNA modification. Proteins placed by automatic annotation (unreviewed entries).

Member: tRNA-guanosine(34) preQ1 transglycosylase (EC 2.4.2.29). Genes: tgt (HMPREF1317_0766, J1HYX7)
  7-aminomethyl-7-carbaguanine + guanosine(34) in tRNA = 7-aminomethyl-7-carbaguanosine(34) in tRNA + guanine [RHEA:24104]
